Organism: Defluviitoga tunisiensis, genome GCF_000953715.1 (Thermotogota); 3 of 8 orthologous groups of one pathway present.

- UbiE, Ubiquinone/menaquinone biosynthesis C-methylase UbiE/MenG (COG2226): DTL3_RS01950 (WP_231854032.1, 268 aa), DTL3_RS09455 (WP_084217174.1, 790 aa)
- BioF, 7-keto-8-aminopelargonate synthetase (COG0156; EC 2.3.1.47): DTL3_RS07570 (WP_045088191.1, 393 aa)
  6-carboxyhexanoyl-[ACP] + L-alanine + H(+) = (8S)-8-amino-7-oxononanoate + holo-[ACP] + CO2
- BirA2, Biotin-protein ligase (COG0340; EC 6.3.4.15): DTL3_RS08135 (WP_045088281.1, 245 aa)
  biotin + L-lysyl-[protein] + ATP = N(6)-biotinyl-L-lysyl-[protein] + AMP + diphosphate + H(+)
Not found in this genome: CypX (COG2124), BioW (COG1424), BioA (COG0161), BioD (COG0132), BioB (COG0502)

Pathway or system: Biotin biosynthesis.
